RNA degradation - Rathayibacter iranicus
KEGG pathway ria03018
Organism: Rathayibacter iranicus (Prokaryotes > Bacteria > Actinomycetota > Rathayibacter)
The steps and any description are KEGG's general ones. This genome's genes are matched to them by orthology.
Class: Genetic Information Processing > Folding, sorting and degradation

[Genes]
* C7V51_04755: ribonuclease E/G [K08300; EC 3.1.26.12]
* C7V51_00695: phosphopyruvate hydratase [K01689; EC 4.2.1.11]
* C7V51_01615: polyribonucleotide nucleotidyltransferase [K00962; EC 2.7.7.8]
* C7V51_11300: ATP-dependent RNA helicase [K05592; EC 5.6.2.7]
* C7V51_01335: RecQ family ATP-dependent DNA helicase [K03654; EC 5.6.2.4]
* recQ (C7V51_14380): DNA helicase RecQ [K03654; EC 5.6.2.4]
* C7V51_06860: transcription termination factor Rho [K03628]
* C7V51_01685: ribonuclease J [K12574; EC 3.1.-.-]
* C7V51_10655: ribonuclease J [K12574; EC 3.1.-.-]
* C7V51_10420: molecular chaperone DnaK [K04043]
* groL (C7V51_08520): chaperonin GroEL [K04077; EC 5.6.1.7]
* C7V51_08675: RNA degradosome polyphosphate kinase [K00937; EC 2.7.4.1]
* C7V51_12230: CCA tRNA nucleotidyltransferase [K00974; EC 2.7.7.72, 3.1.3.-, 3.1.4.-]
